Organism: Parageobacillus thermoglucosidasius NCIMB 11955, genome GCF_001700985.1 (Bacilli); 7 of 8 orthologous groups of one pathway present.

- Zwf, Glucose-6-phosphate dehydrogenase (COG0364; EC 1.1.1.49): BCV53_RS07055 (WP_042383639.1, 485 aa), BCV53_RS16255 (WP_003249349.1, 495 aa)
  D-glucose 6-phosphate + NADP(+) = 6-phospho-D-glucono-1,5-lactone + NADPH + H(+)
- Pgl, 6-phosphogluconolactonase (COG0363; EC 3.1.1.31): BCV53_RS15970 (WP_042384101.1, 251 aa)
  6-phospho-D-glucono-1,5-lactone + H2O = 6-phospho-D-gluconate + H(+)
- Gnd, 6-phosphogluconate dehydrogenase (COG0362; EC 1.1.1.44): BCV53_RS16265 (WP_003249346.1, 470 aa)
  6-phospho-D-gluconate + NADP(+) = D-ribulose 5-phosphate + CO2 + NADPH
- Rpe, Ribulose-5-phosphate 3-epimerase (COG0036; EC 5.1.3.1): BCV53_RS08885 (WP_013877221.1, 216 aa)
  D-ribulose 5-phosphate = D-xylulose 5-phosphate
- RpiB, Ribose 5-phosphate isomerase B (COG0698; EC 5.3.1.6): BCV53_RS03750 (WP_003253675.1, 147 aa)
  aldehydo-D-ribose 5-phosphate = D-ribulose 5-phosphate
- TktA, Transketolase (COG0021; EC 2.2.1.1): BCV53_RS09755 (WP_003251508.1, 668 aa)
  D-sedoheptulose 7-phosphate + D-glyceraldehyde 3-phosphate = aldehydo-D-ribose 5-phosphate + D-xylulose 5-phosphate
- TalB, Transaldolase (COG0176; EC 2.2.1.2): BCV53_RS03655 (WP_013401848.1, 213 aa)
  D-sedoheptulose 7-phosphate + D-glyceraldehyde 3-phosphate = D-erythrose 4-phosphate + beta-D-fructose 6-phosphate
Not found in this genome: RpiA (COG0120)

Pathway or system: Pentose phosphate pathway.
